Organism: Asparagus officinalis
Source: MapMan bin assignment (PLAZA 5.0)

Genes assigned to this bin (1):
- evm.TU.AsparagusV1_04.377.V1.1

MapMan bin: Protein modification > phosphorylation > TKL protein kinase superfamily > URK kinase families > protein kinase (URK-1)
Identifier: 18.4.1.29.1
Parent bin: Protein modification > phosphorylation > TKL protein kinase superfamily > URK kinase families
